EMBL GEMs Solemya elarraichensis gill symbiont: Histidine metabolism
Organism: Solemya elarraichensis gill symbiont
8 reactions and 10 genes.
The model file names no subsystems; reactions are grouped by the subsystem or pathway that their identifiers have in BiGG, VMH, KEGG or MetaCyc, so a group may be only a fragment of its pathway.

reaction | equation | compartment | EC | gene rule | PMID
Histidinol-phosphatase | H2O + L-Histidinol phosphate -> L-Histidinol + Phosphate | cytosol | 3.1.3.15 | WP_078486158.1 | -
Histidinol dehydrogenase | H2O + L-Histidinol + 2 NAD+ -> 3 H+ + L-Histidine + 2 NADH | cytosol | 1.1.1.23 | WP_078485936.1 | -
1-(5-phosphoribosyl)-5-[(5-phosphoribosylamino)methylideneamino)imidazole-4-carboxamide isomerase | 1-(5-Phosphoribosyl)-5-[(5-phosphoribosylamino)methylideneamino]imidazole-4-carboxamide <-> 5-[(5-phospho-1-deoxyribulos-1-ylamino)methylideneamino]-1-(5-phosphoribosyl)imidazole-4-carboxamide | cytosol | 5.3.1.16 | WP_078487326.1 | -
Imidazole-glycerol-3-phosphate synthase | L-Glutamine + 5-[(5-phospho-1-deoxyribulos-1-ylamino)methylideneamino]-1-(5-phosphoribosyl)imidazole-4-carboxamide -> 5-Amino-1-(5-Phospho-D-ribosyl)imidazole-4-carboxamide + D-erythro-1-(Imidazol-4-yl)glycerol 3-phosphate + L-Glutamate + H+ | cytosol | 4.1.3.- | WP_078487324.1 and WP_078487328.1 | -
Imidazoleglycerol-phosphate dehydratase | D-erythro-1-(Imidazol-4-yl)glycerol 3-phosphate -> H2O + 3-(Imidazol-4-yl)-2-oxopropyl phosphate | cytosol | 4.2.1.19 | WP_078487322.1 | -
Phosphoribosylpyrophosphate synthetase | ATP + Alpha-D-Ribose 5-phosphate <-> AMP + H+ + 5-Phospho-alpha-D-ribose 1-diphosphate | cytosol | 2.7.6.1 | WP_078485571.1 | -
ATP phosphoribosyltransferase | ATP + 5-Phospho-alpha-D-ribose 1-diphosphate -> Diphosphate + 1-(5-Phosphoribosyl)-ATP | cytosol | 2.4.2.17 | WP_078485935.1 or WP_078486964.1 | -
Phosphoribosyl-ATP pyrophosphatase | H2O + 1-(5-Phosphoribosyl)-ATP -> H+ + Diphosphate + 1-(5-Phosphoribosyl)-AMP | cytosol | 3.6.1.31 | WP_078487331.1 | -

Genes: WP_078485935.1, WP_078486964.1, WP_078485936.1, WP_078486158.1, WP_078487324.1, WP_078487328.1, WP_078487322.1, WP_078487331.1, WP_078487326.1, WP_078485571.1